Organism: Brassica napus
Source: MapMan bin assignment (PLAZA 5.0)

Pre-60S nuclear assembly (76):
A01p24930, A01p31440, A01p32500, A02p11600, A03p06670, A03p21000, A03p25010, A03p35040, A03p42870, A04p16150, A04p29140, A04p30810, A05p01680, A05p05190, A05p05210, A05p08010, A05p26040, A05p41150, A06p01380, A06p06930, A06p18570, A06p28420, A07p08780, A08p25140, A08p36740,
A09p01120, A09p07440, A09p36980, A09p58230, A10p01520, A10p03140, A10p10270, A10p29890, A10p31500, BNapus_Darmor_BZH_scaffold_109p00270, C01p31140, C01p40070, C01p41660, C02p02000, C02p07790, C02p19350, C02p35790, C03p07700, C03p24670, C03p24730, C03p29850, C03p42620, C03p52650, C03p65390, C03p75750,
C04p01940, C04p06060, C04p06100, C04p09670, C04p50630, C04p66350, C04p68230, C05p01490, C05p02910, C05p08410, C05p13900, C05p28100, C05p60340, C06p08670, C06p14330, C07p13620, C07p48580, C08p00260, C08p01410, C08p24150, C08p41530, C09p01200, C09p08350, C09p42410, C09p70260,
C09p72190

Pre-60S nuclear export (40):
A01p23250, A02p14000, A02p15310, A03p20330, A03p48520, A04p04430, A04p21520, A05p08950, A07p02490, A07p12440, A07p33070, A07p38620, A07p44270, A08p26810, A09p39090, A09p44970, A09p48510, C01p28890, C02p22490, C02p22530, C02p22540, C02p22550, C03p23890, C03p59050, C03p73140,
C04p11060, C04p36860, C05p02190, C05p25340, C05p38660, C05p45100, C06p39330, C06p46800, C06p53020, C07p04660, C07p18390, C07p26410, C07p46610, C08p27050, C08p30800

60S cytoplasmic maturation (45):
A01p21380, C09p46870, A01p17840, C06p00390, C04p54110, C08p39190, A04p04340, C01p07630, A04p20690, C06p00420, C08p30960, A02p09450, A10p30010, C05p40010, C01p22640, C02p02670, C05p46930, A09p56240, A08p35180, A10p13110, A04p16990, C09p16950, A09p14060, A04p18800, A10p07730,
A03p06110, C02p15740, C07p17100, C03p31060, C02p15590, C04p56520, C04p36670, A01p06860, C05p37300, C08p08900, A05p21790, C02p36580, A09p48620, C08p11420, A05p25720, C09p18360, A09p15160, C05p36450, C03p07100, C09p70420

MapMan bin: Protein biosynthesis > ribosome biogenesis > large ribosomal subunit (LSU) > LSU processome
Identifier: 17.1.2.2
Parent bin: Protein biosynthesis > ribosome biogenesis > large ribosomal subunit (LSU)
Child terms with annotated genes: Protein biosynthesis > ribosome biogenesis > large ribosomal subunit (LSU) > LSU processome > pre-60S ribosomal subunit nuclear assembly (76); Protein biosynthesis > ribosome biogenesis > large ribosomal subunit (LSU) > LSU processome > pre-60S ribosomal subunit nuclear export (40); Protein biosynthesis > ribosome biogenesis > large ribosomal subunit (LSU) > LSU processome > 60S ribosomal subunit cytoplasmic maturation (45)
